A KEGG organism pathway
Organism: Pseudomonas beijingensis (Prokaryotes > Bacteria > other Gammaproteobacteria > Pseudomonas)
The steps and any description are KEGG's general ones. This genome's genes are matched to them by orthology.
Only part of this genome's gene assignments is listed here.

Reactions
  (R)-2-Methylmalate <=> 2-Methylmaleate. (R)-2-Methylmalate <=> 2-Methylmaleate + H2O (R03896, EC 4.2.1.35). Catalysed by 3-isopropylmalate/(R)-2-methylmalate dehydratase small subunit: leuD (PSH84_16580).
  2-Methylmaleate <=> D-erythro-3-Methylmalate. 2-Methylmaleate + H2O <=> D-erythro-3-Methylmalate (R03898, EC 4.2.1.35). Catalysed by 3-isopropylmalate/(R)-2-methylmalate dehydratase small subunit: leuD.
  D-erythro-3-Methylmalate <=> 2-Oxobutanoate. 2-Oxobutanoate + CO2 + NADH + H+ <=> D-erythro-3-Methylmalate + NAD+ (R00994, EC 1.1.1.85). Catalysed by 3-isopropylmalate dehydrogenase: leuB (PSH84_23525).
  Pyruvate => (S)-2-Acetolactate. (S)-2-Acetolactate + CO2 <=> 2 Pyruvate (R00226, EC 2.2.1.6). Catalysed by acetolactate synthase I/III small subunit: ilvN (PSH84_23955).
  Itaconate <=> Itaconyl-CoA. ATP + Itaconate + CoA <=> ADP + Orthophosphate + Itaconyl-CoA (R02404, EC 6.2.1.5). Catalysed by succinyl-CoA synthetase alpha subunit: sucD (PSH84_04220); succinyl-CoA synthetase beta subunit: sucC (PSH84_04215).

Name of this pathway: C5-Branched dibasic acid metabolism - Pseudomonas beijingensis
KEGG pathway pbej00660
Class: Metabolism > Carbohydrate metabolism
